Propanoate degradation in Thiorhodococcus minor

Class: Organic acid metabolism. Proteins placed by automatic annotation (unreviewed entries).

Member: aconitate hydratase (EC 4.2.1.3); 2-methylcitrate dehydratase (EC 4.2.1.79). Genes: G3446_12645 (A0A6M0JYZ1)
  citrate = D-threo-isocitrate [RHEA:10336]
  (2S,3S)-2-methylcitrate = 2-methyl-cis-aconitate + H2O [RHEA:17725]
Member: methylisocitrate lyase (EC 4.1.3.30). Genes: prpB (G3446_12655, A0A6M0JZ04)
  (2S,3R)-3-hydroxybutane-1,2,3-tricarboxylate = pyruvate + succinate [RHEA:16809]
